# Pentose and glucuronate interconversions - Exaiptasia diaphana (Aiptasia)
KEGG pathway epa00040
Organism: Exaiptasia diaphana (Aiptasia) (Eukaryotes > Animals > other Eumetazoa > Cnidarians)
Genes are placed on KEGG's reference pathway by orthology. The organism may not use every step.
Only part of this genome's gene assignments is listed here.
Class: Metabolism > Carbohydrate metabolism

## Glucuronate pathway (uronate pathway) (module M00014, complete in this genome)
1) UDP-glucose <=> UDP-glucuronate. UDP-glucose + H2O + 2 NAD+ <=> UDP-glucuronate + 2 NADH + 2 H+ (R00286, EC 1.1.1.22). Catalysed by UDPglucose 6-dehydrogenase: 110251333.
2) UDP-glucuronate <=> beta-D-Glucuronoside. UDP-glucuronate + ROH <=> UDP + beta-D-Glucuronoside (R01383, EC 2.4.1.17). Catalysed by glucuronosyltransferase: 110231803, 110231828, 110231831, 110231832, 110236072, 110238592, 110243658, 110243661, 110243662, 110243672, 110244098, 110245971, 110245982, 110248246, 110252050.
3) beta-D-Glucuronoside => D-Glucuronate. H2O + beta-D-Glucuronoside <=> D-Glucuronate + Alcohol (R01478, EC 3.2.1.31). Catalysed by beta-glucuronidase: 110232698, 110232728, 110243346, 110249784.
4) D-Glucuronate <=> L-Gulonate. L-Gulonate + NADP+ <=> D-Glucuronate + NADPH + H+ (R01481, EC 1.1.1.2). Catalysed by alcohol dehydrogenase (NADP+): 110255142, 110255143.
5) L-Gulonate <=> 3-Dehydro-L-gulonate. L-Gulonate + NAD+ <=> 3-Dehydro-L-gulonate + NADH + H+ (R02640, EC 1.1.1.45). Catalysed by L-gulonate 3-dehydrogenase: 110235936.
6) 3-Dehydro-L-gulonate <=> L-Xylulose. Reaction R01905.
7) L-Xylulose <=> Xylitol. Xylitol + NADP+ <=> L-Xylulose + NADPH + H+ (R01904, EC 1.1.1.10). Catalysed by L-xylulose reductase: 110238550, 110238560, 110250172.
8) Xylitol <=> D-Xylulose. Xylitol + NAD+ <=> D-Xylulose + NADH + H+ (R01896, EC 1.1.1.14). Catalysed by L-iditol 2-dehydrogenase: 110233707, 110234572, 110234608.
9) D-Xylulose <=> D-Xylulose 5-phosphate. ATP + D-Xylulose <=> ADP + D-Xylulose 5-phosphate (R01639, EC 2.7.1.17). Catalysed by xylulokinase: 110236541.

## Further reactions
* D-Glucose 1-phosphate => UDP-glucose. UTP + D-Glucose 1-phosphate <=> Diphosphate + UDP-glucose (R00289, EC 2.7.7.9). Catalysed by UTP--glucose-1-phosphate uridylyltransferase: 110252743.
* D-Glucuronate <=> D-Glucuronate 1-phosphate. ATP + D-Glucuronate <=> ADP + D-Glucuronate 1-phosphate (R01476, EC 2.7.1.43). Catalysed by glucuronokinase: 110235422.
* D-Xylose => D-Xylonolactone. D-Xylose + NADP+ <=> D-Xylonolactone + NADPH + H+ (R01430, EC 1.1.1.179). Catalysed by dihydrodiol dehydrogenase / D-xylose 1-dehydrogenase (NADP): 110244148.
* D-Xylose <=> D-Xylulose (R01432, EC 5.3.1.5). Catalysed by xylose isomerase: 110253310.
* D-Ribulose 5-phosphate <=> D-Xylulose 5-phosphate (R01529, EC 5.1.3.1). Catalysed by ribulose-phosphate 3-epimerase: 110244206.
* D-Ribulose <=> D-Ribulose 5-phosphate. ATP + D-Ribulose <=> ADP + D-Ribulose 5-phosphate (R01526, EC 2.7.1.47). Catalysed by D-ribulokinase: 110249701.
* D-Ribitol 5-phosphate <=> CDP-ribitol. CTP + D-Ribitol 5-phosphate <=> Diphosphate + CDP-ribitol (R02921, EC 2.7.7.40). Catalysed by D-ribitol-5-phosphate cytidylyltransferase: 110241054.
* D-Arabitol <=> D-Xylulose. D-Arabitol + NADP+ <=> D-Xylulose + NADPH + H+ (R07143, EC 1.1.1.287). Catalysed by D-arabinitol dehydrogenase (NADP+): 110231764.
* D-Arabitol <=> D-Ribulose. D-Arabitol + NADP+ <=> D-Ribulose + NADPH + H+ (R07144, EC 1.1.1.287). Catalysed by D-arabinitol dehydrogenase (NADP+): 110231764.

## Modules complete in this genome
* Ascorbate biosynthesis, animals, glucose-1P => ascorbate (M00129)
* Glucuronate pathway (uronate pathway) (M00014)
